EMBL GEMs Litoreibacter arenae DSM 19593: Alanine and Aspartate Metabolism
Organism: Litoreibacter arenae DSM 19593
5 reactions and 8 genes.
The model file names no subsystems; reactions are grouped by the subsystem or pathway that their identifiers have in BiGG, VMH, KEGG or MetaCyc, so a group may be only a fragment of its pathway.

reaction | equation | compartment | EC | gene rule | PMID
ALAR: Alanine racemase | L-Alanine <=> D-Alanine | cytosol | 5.1.1.1 | WP_021100626.1 | -
DAAD: D-Amino acid dehydrogenase | D-Alanine + FAD + H2O => FADH2 + Ammonium + Pyruvate | cytosol | 1.4.99.1 | WP_021101414.1 | -
ASPTA6: E L-alanine-alpha-keto acid aminotransferase | L-Alanine + Oxaloacetate <=> L-Aspartate + Pyruvate | cytosol | 2.6.1.12 | WP_021099989.1 | -
ASNS1: Asparagine synthase (glutamine-hydrolysing) | L-Aspartate + ATP + L-Glutamine + H2O => AMP + L-Asparagine + L-Glutamate + H+ + Diphosphate | cytosol | 6.3.5.4 | - | -
ASPTA: Aspartate transaminase | 2-Oxoglutarate + L-Aspartate <=> L-Glutamate + Oxaloacetate | cytosol | 2.6.1.1 | WP_021099989.1 or WP_021100325.1 or WP_021100372.1 or WP_021100540.1 or WP_021101863.1 or WP_021102362.1 | -

Genes: WP_021100626.1, WP_021099989.1, WP_021100325.1, WP_021100372.1, WP_021100540.1, WP_021101863.1, WP_021102362.1, WP_021101414.1